One subsystem of AGORA2 Lactobacillus gasseri ERR2221406, a genome-scale metabolic model of Lactobacillus gasseri ERR2221406, version 2.01: 5 reactions and 2 genes.
Reactions are grouped by the subsystem they have in other AGORA2 strains.

1. 1-deoxy-D-xylulose 5-phosphate synthase, EC 4.1.3.37
   Glyceraldehyde 3-phosphate + H+ + Pyruvate → CO2 + 1-deoxy-D-xylulose 5-phosphate  (cytoplasm)
   Genes: ERR2221406.contigs.RAST.CDS.641

2. geranylgeranyltranstransferase, EC 2.5.1.81
   2-trans,6-trans,10-trans-geranylgeranyl diphosphate(3-) + Isopentenyl diphosphate → all-trans-Pentaprenyl diphosphate + Diphosphate  (cytoplasm)
   Genes: ERR2221406.contigs.RAST.CDS.643

3. trans-pentaprenyltranstransferase, EC 2.5.1.90
   Isopentenyl diphosphate + all-trans-Pentaprenyl diphosphate → all-trans-Hexaprenyl diphosphate + Diphosphate  (cytoplasm)
   Genes: ERR2221406.contigs.RAST.CDS.643

4. trans-hexaprenyltranstransferase, EC 2.5.1.30
   all-trans-Hexaprenyl diphosphate + Isopentenyl diphosphate → all-trans-Heptaprenyl diphosphate + Diphosphate  (cytoplasm)
   Genes: unknown gene and ERR2221406.contigs.RAST.CDS.643

5. all-trans-Heptaprenyltransferase, EC 2.5.1.90
   all-trans-Heptaprenyl diphosphate + Isopentenyl diphosphate → all-trans-Octaprenyl diphosphate + Diphosphate  (cytoplasm)

Subsystem: Terpenoid backbone biosynthesis